Organism: Olea europaea
Source: MapMan bin assignment (PLAZA 5.0)

Genes assigned to this bin (2):
- Oeu023031.1
- Oeu044872.1

MapMan bin: Protein modification > targeting peptide maturation > endomembrane system > gamma secretase complex > catalytic component PS
Identifier: 18.11.1.5.1
Parent bin: Protein modification > targeting peptide maturation > endomembrane system > gamma secretase complex
